Organism: Marchantia polymorpha
Source: MapMan bin assignment (PLAZA 5.0)

Genes assigned to this bin (1):
- Mapoly0134s0005

MapMan bin: Cellular respiration > tricarboxylic acid cycle > mitochondrial NAD-dependent malate dehydrogenase
Identifier: 2.3.8
Parent bin: Cellular respiration > tricarboxylic acid cycle
